Pathway: Phosphatidylinositol signaling system - Solanum verrucosum
KEGG pathway sver04070
Organism: Solanum verrucosum (Eukaryotes > Plants > Eudicots > Nightshade family)
Genes are placed on KEGG's reference pathway by orthology. The organism may not use every step.
Only part of this genome's gene assignments is listed here.
Class: Environmental Information Processing > Signal transduction

## Reactions
1D-myo-Inositol 3-phosphate => myo-Inositol. 1D-myo-Inositol 3-phosphate + H2O <=> myo-Inositol + Orthophosphate (R01187, EC 3.1.3.25). Catalysed by myo-inositol-1(or 4)-monophosphatase: 125836111; inositol-phosphate phosphatase / L-galactose 1-phosphate phosphatase / histidinol-phosphatase: 125816674.
myo-Inositol + CDP-diacylglycerol => 1-Phosphatidyl-D-myo-inositol. CDP-diacylglycerol + myo-Inositol <=> CMP + 1-Phosphatidyl-D-myo-inositol (R01802, EC 2.7.8.11). Catalysed by CDP-diacylglycerol--inositol 3-phosphatidyltransferase: 125814681.
1-Phosphatidyl-D-myo-inositol => 1,2-Diacyl-sn-glycerol + Inositol 1-phosphate. 1-Phosphatidyl-D-myo-inositol + H2O <=> Inositol 1-phosphate + 1,2-Diacyl-sn-glycerol (R03332, EC 3.1.4.11). Catalysed by phosphatidylinositol phospholipase C, delta: 125827354.
Inositol 1-phosphate => myo-Inositol. Inositol 1-phosphate + H2O <=> myo-Inositol + Orthophosphate (R01185, EC 3.1.3.25). Catalysed by myo-inositol-1(or 4)-monophosphatase: 125836111; inositol-phosphate phosphatase / L-galactose 1-phosphate phosphatase / histidinol-phosphatase: 125816674.
1-Phosphatidyl-D-myo-inositol => 1-Phosphatidyl-1D-myo-inositol 4-phosphate. ATP + 1-Phosphatidyl-D-myo-inositol <=> ADP + 1-Phosphatidyl-1D-myo-inositol 4-phosphate (R03361, EC 2.7.1.67). Catalysed by phosphatidylinositol 4-kinase A: 125840694; phosphatidylinositol 4-kinase B: 125835914.
1-Phosphatidyl-D-myo-inositol 4,5-bisphosphate => D-myo-Inositol 1,4,5-trisphosphate + 1,2-Diacyl-sn-glycerol. 1-Phosphatidyl-D-myo-inositol 4,5-bisphosphate + H2O <=> D-myo-Inositol 1,4,5-trisphosphate + 1,2-Diacyl-sn-glycerol (R03435, EC 3.1.4.11). Catalysed by phosphatidylinositol phospholipase C, delta: 125827354.
1D-myo-Inositol 1,4-bisphosphate => myo-Inositol 4-phosphate. 1D-myo-Inositol 1,3,4-trisphosphate + H2O <=> D-myo-Inositol 3,4-bisphosphate + Orthophosphate (R03427, EC 3.1.3.57). Catalysed by 3'(2'), 5'-bisphosphate nucleotidase / inositol polyphosphate 1-phosphatase: 125819502.
myo-Inositol 4-phosphate => myo-Inositol. myo-Inositol 4-phosphate + H2O <=> myo-Inositol + Orthophosphate (R01186, EC 3.1.3.25). Catalysed by myo-inositol-1(or 4)-monophosphatase: 125836111; inositol-phosphate phosphatase / L-galactose 1-phosphate phosphatase / histidinol-phosphatase: 125816674.
1D-myo-Inositol 1,3,4-trisphosphate => D-myo-Inositol 3,4-bisphosphate. 1D-myo-Inositol 1,4-bisphosphate + H2O <=> myo-Inositol 4-phosphate + Orthophosphate (R03393, EC 3.1.3.57). Catalysed by 3'(2'), 5'-bisphosphate nucleotidase / inositol polyphosphate 1-phosphatase: 125819502.
1D-myo-Inositol 1,3,4,6-tetrakisphosphate => 1D-myo-Inositol 1,3,4,5,6-pentakisphosphate. ATP + 1D-myo-Inositol 1,3,4,6-tetrakisphosphate <=> ADP + 1D-myo-Inositol 1,3,4,5,6-pentakisphosphate (R03478, EC 2.7.1.140). Catalysed by inositol-polyphosphate multikinase: 125832333.
1D-myo-Inositol 1,3,4,5,6-pentakisphosphate => Phytic acid. Phytic acid + ADP <=> 1D-myo-Inositol 1,3,4,5,6-pentakisphosphate + ATP (R05202, EC 2.7.1.158). Catalysed by inositol-pentakisphosphate 2-kinase: 125827771.
1D-myo-Inositol 1,3,4,5-tetrakisphosphate => 1D-myo-Inositol 1,3,4,5,6-pentakisphosphate. ATP + 1D-myo-Inositol 1,3,4,5-tetrakisphosphate <=> ADP + 1D-myo-Inositol 1,3,4,5,6-pentakisphosphate (R10953, EC 2.7.1.151). Catalysed by inositol-polyphosphate multikinase: 125832333.
D-myo-Inositol 1,4,5-trisphosphate => 1D-myo-Inositol 1,4,5,6-tetrakisphosphate. ATP + D-myo-Inositol 1,4,5-trisphosphate <=> ADP + 1D-myo-Inositol 1,4,5,6-tetrakisphosphate (R05800, EC 2.7.1.151). Catalysed by inositol-polyphosphate multikinase: 125832333.
1D-myo-Inositol 1,4,5,6-tetrakisphosphate => 1D-myo-Inositol 1,3,4,5,6-pentakisphosphate. ATP + 1D-myo-Inositol 1,4,5,6-tetrakisphosphate <=> ADP + 1D-myo-Inositol 1,3,4,5,6-pentakisphosphate (R05801, EC 2.7.1.151). Catalysed by inositol-polyphosphate multikinase: 125832333.
1-Phosphatidyl-D-myo-inositol => 1-Phosphatidyl-1D-myo-inositol 3-phosphate. ATP + 1-Phosphatidyl-D-myo-inositol <=> ADP + 1-Phosphatidyl-1D-myo-inositol 3-phosphate (R03362, EC 2.7.1.137). Catalysed by phosphatidylinositol 3-kinase: 125818597.
1-Phosphatidyl-1D-myo-inositol 3-phosphate => 1-Phosphatidyl-1D-myo-inositol 3,5-bisphosphate. ATP + 1-Phosphatidyl-1D-myo-inositol 3-phosphate <=> ADP + 1-Phosphatidyl-1D-myo-inositol 3,5-bisphosphate (R05802, EC 2.7.1.150). Catalysed by 1-phosphatidylinositol-3-phosphate 5-kinase: 125813481, 125821376.
1-Phosphatidyl-1D-myo-inositol 3,5-bisphosphate => 1-Phosphatidyl-1D-myo-inositol 5-phosphate. 1-Phosphatidyl-1D-myo-inositol 3,5-bisphosphate + H2O <=> 1-Phosphatidyl-1D-myo-inositol 5-phosphate + Orthophosphate (R10928, EC 3.1.3.95). Catalysed by myotubularin-related protein 1/2: 125837111.
1-Phosphatidyl-1D-myo-inositol 4-phosphate => 1,2-Diacyl-sn-glycerol + 1D-myo-Inositol 1,4-bisphosphate. 1-Phosphatidyl-1D-myo-inositol 4-phosphate + H2O <=> 1D-myo-Inositol 1,4-bisphosphate + 1,2-Diacyl-sn-glycerol (R10952, EC 3.1.4.11). Catalysed by phosphatidylinositol phospholipase C, delta: 125827354.
1-Phosphatidyl-D-myo-inositol => 1-Phosphatidyl-1D-myo-inositol 5-phosphate. ATP + 1-Phosphatidyl-D-myo-inositol <=> ADP + 1-Phosphatidyl-1D-myo-inositol 5-phosphate (R10951, EC 2.7.1.150). Catalysed by 1-phosphatidylinositol-3-phosphate 5-kinase: 125813481, 125821376.

## Other genes on the map
125833007: calmodulin-like [K02183]
